A KEGG organism pathway
Organism: Lysinibacillus varians (Prokaryotes > Bacteria > Bacilli > Lysinibacillus)
Genes are placed on KEGG's reference pathway by orthology. The organism may not use every step.

Reaction sequence 1
(1) L-Aspartate => 4-Phospho-L-aspartate. ATP + L-Aspartate <=> ADP + 4-Phospho-L-aspartate (R00480, EC 2.7.2.4). Catalysed by aspartate kinase: T479_17160, T479_13125.
(2) 4-Phospho-L-aspartate => L-Aspartate 4-semialdehyde. L-Aspartate 4-semialdehyde + Orthophosphate + NADP+ <=> 4-Phospho-L-aspartate + NADPH + H+ (R02291, EC 1.2.1.11). Catalysed by aspartate-semialdehyde dehydrogenase: T479_05345.
(3) L-Aspartate 4-semialdehyde => (2S,4S)-4-Hydroxy-2,3,4,5-tetrahydrodipicolinate. L-Aspartate 4-semialdehyde + Pyruvate <=> (2S,4S)-4-Hydroxy-2,3,4,5-tetrahydrodipicolinate + H2O (R10147, EC 4.3.3.7). Catalysed by 4-hydroxy-tetrahydrodipicolinate synthase: T479_05350, T479_10715.
(4) (2S,4S)-4-Hydroxy-2,3,4,5-tetrahydrodipicolinate => 2,3,4,5-Tetrahydrodipicolinate. 2,3,4,5-Tetrahydrodipicolinate + NAD+ + H2O <=> (2S,4S)-4-Hydroxy-2,3,4,5-tetrahydrodipicolinate + NADH + H+ (R04198, EC 1.17.1.8). Catalysed by 4-hydroxy-tetrahydrodipicolinate reductase: T479_07580. Alternatively: 2,3,4,5-Tetrahydrodipicolinate + NADP+ + H2O <=> (2S,4S)-4-Hydroxy-2,3,4,5-tetrahydrodipicolinate + NADPH + H+ (R04199, EC 1.17.1.8). Catalysed by 4-hydroxy-tetrahydrodipicolinate reductase: T479_07580.
(5) 2,3,4,5-Tetrahydrodipicolinate => L-2-Amino-6-oxoheptanedioate. L-2-Amino-6-oxoheptanedioate <=> 2,3,4,5-Tetrahydrodipicolinate + H2O (R04336). Non-enzymatic.
(6) L-2-Amino-6-oxoheptanedioate <=> meso-2,6-Diaminoheptanedioate. meso-2,6-Diaminoheptanedioate + NADP+ + H2O <=> L-2-Amino-6-oxoheptanedioate + Ammonia + NADPH + H+ (R02755, EC 1.4.1.16). Catalysed by diaminopimelate dehydrogenase: T479_10490.
(7) meso-2,6-Diaminoheptanedioate => L-Lysine. meso-2,6-Diaminoheptanedioate <=> L-Lysine + CO2 (R00451, EC 4.1.1.20). Catalysed by diaminopimelate decarboxylase: T479_06150.

Reaction sequence 2 (genes listed for only part of it)
(1) L-Aspartate => 4-Phospho-L-aspartate. Reaction R00480 (T479_17160, T479_13125), as in step 1 of reaction sequence 1.
(2) 4-Phospho-L-aspartate => L-Aspartate 4-semialdehyde. Reaction R02291 (T479_05345), as in step 2 of reaction sequence 1.
(3) L-Aspartate 4-semialdehyde => (2S,4S)-4-Hydroxy-2,3,4,5-tetrahydrodipicolinate. Reaction R10147 (T479_05350, T479_10715), as in step 3 of reaction sequence 1.
(4) (2S,4S)-4-Hydroxy-2,3,4,5-tetrahydrodipicolinate => 2,3,4,5-Tetrahydrodipicolinate. Reaction R04198 (T479_07580), as in step 4 of reaction sequence 1. Alternatively: Reaction R04199 (T479_07580), as in step 4 of reaction sequence 1.
(5) 2,3,4,5-Tetrahydrodipicolinate => N-Succinyl-2-L-amino-6-oxoheptanedioate. Reaction R04365. No gene is listed for this step.
(6) N-Succinyl-2-L-amino-6-oxoheptanedioate <=> N-Succinyl-LL-2,6-diaminoheptanedioate. N-Succinyl-LL-2,6-diaminoheptanedioate + 2-Oxoglutarate <=> N-Succinyl-2-L-amino-6-oxoheptanedioate + L-Glutamate (R04475, EC 2.6.1.17). Catalysed by acetylornithine/N-succinyldiaminopimelate aminotransferase: argD (T479_17705).
(7) N-Succinyl-LL-2,6-diaminoheptanedioate => LL-2,6-Diaminoheptanedioate. N-Succinyl-LL-2,6-diaminoheptanedioate + H2O <=> Succinate + LL-2,6-Diaminoheptanedioate (R02734, EC 3.5.1.18). Catalysed by succinyl-diaminopimelate desuccinylase: T479_17850, T479_08855.
(8) LL-2,6-Diaminoheptanedioate <=> meso-2,6-Diaminoheptanedioate. Reaction R02735. No gene is listed for this step.
(9) meso-2,6-Diaminoheptanedioate => L-Lysine. Reaction R00451 (T479_06150), as in step 7 of reaction sequence 1.

Further reactions
2-Oxoadipate <=> L-2-Aminoadipate. L-2-Aminoadipate + 2-Oxoglutarate <=> 2-Oxoadipate + L-Glutamate (R01939, EC 2.6.1.39). Catalysed by 2-aminoadipate transaminase: T479_13980.
2,3,4,5-Tetrahydrodipicolinate <=> LL-2,6-Diaminoheptanedioate. LL-2,6-Diaminoheptanedioate + 2-Oxoglutarate <=> 2,3,4,5-Tetrahydrodipicolinate + L-Glutamate + H2O (R07613, EC 2.6.1.83). Catalysed by LL-diaminopimelate aminotransferase: T479_11055.
UDP-N-acetylmuramoyl-L-alanyl-gamma-D-glutamyl-meso-2,6-diaminopimelate => UDP-N-acetylmuramoyl-L-alanyl-D-glutamyl-6-carboxy-L-lysyl-D-alanyl-D-alanine. ATP + UDP-N-acetylmuramoyl-L-alanyl-gamma-D-glutamyl-meso-2,6-diaminopimelate + D-Alanyl-D-alanine <=> ADP + Orthophosphate + UDP-N-acetylmuramoyl-L-alanyl-D-glutamyl-6-carboxy-L-lysyl-D-alanyl-D-alanine (R04617, EC 6.3.2.10). Catalysed by UDP-N-acetylmuramoyl-tripeptide--D-alanyl-D-alanine ligase: T479_09385, T479_09395, T479_09400, T479_21470.
L-Homoserine <=> L-Aspartate 4-semialdehyde. L-Homoserine + NAD+ <=> L-Aspartate 4-semialdehyde + NADH + H+ (R01773, EC 1.1.1.3). Catalysed by homoserine dehydrogenase: T479_01940.
L-Homoserine <=> L-Aspartate 4-semialdehyde. L-Homoserine + NADP+ <=> L-Aspartate 4-semialdehyde + NADPH + H+ (R01775, EC 1.1.1.3). Catalysed by homoserine dehydrogenase: T479_01940.

The pathway described above: Lysine biosynthesis - Lysinibacillus varians
KEGG pathway lgy00300
Class: Metabolism > Amino acid metabolism

Modules complete in this genome
Lysine biosynthesis, DAP dehydrogenase pathway, aspartate => lysine (M00526)
